Vesicle trafficking > exocytic trafficking
Hordeum vulgare, MapMan bin assignment (PLAZA 5.0)

Identifier: 22.5
Parent bin: Vesicle trafficking
Child terms with annotated genes: Vesicle trafficking > exocytic trafficking > Exocyst complex (33); Vesicle trafficking > exocytic trafficking > exocytosis regulation (12); Vesicle trafficking > exocytic trafficking > secretory vesicle trafficking (5)

Vesicle trafficking > exocytic trafficking > Exocyst complex (33):
Horvu_MOREX_1H01G450300 Horvu_MOREX_2H01G264100 Horvu_MOREX_2H01G332500 Horvu_MOREX_2H01G403300 Horvu_MOREX_2H01G412200 Horvu_MOREX_2H01G446000 Horvu_MOREX_2H01G653000 Horvu_MOREX_2H01G727600 Horvu_MOREX_2H01G771600 Horvu_MOREX_2H01G771700 Horvu_MOREX_3H01G263300 Horvu_MOREX_3H01G445200 Horvu_MOREX_3H01G544400 Horvu_MOREX_3H01G590000 Horvu_MOREX_3H01G590400 Horvu_MOREX_4H01G076400 Horvu_MOREX_4H01G091600 Horvu_MOREX_4H01G134300 Horvu_MOREX_4H01G141700 Horvu_MOREX_4H01G427000 Horvu_MOREX_5H01G197300 Horvu_MOREX_5H01G213300 Horvu_MOREX_5H01G217300 Horvu_MOREX_5H01G356700 Horvu_MOREX_5H01G642700
Horvu_MOREX_6H01G145200 Horvu_MOREX_6H01G467800 Horvu_MOREX_7H01G147800 Horvu_MOREX_7H01G314700 Horvu_MOREX_7H01G326600 Horvu_MOREX_7H01G368900 Horvu_MOREX_7H01G377500 Horvu_MOREX_7H01G586000

Vesicle trafficking > exocytic trafficking > exocytosis regulation (12):
Horvu_MOREX_1H01G132100, Horvu_MOREX_1H01G417600, Horvu_MOREX_2H01G268700, Horvu_MOREX_2H01G631200, Horvu_MOREX_3H01G298400, Horvu_MOREX_3H01G464000, Horvu_MOREX_3H01G601500, Horvu_MOREX_4H01G156600, Horvu_MOREX_5H01G352400, Horvu_MOREX_6H01G008400, Horvu_MOREX_6H01G408100, Horvu_MOREX_7H01G396800

Vesicle trafficking > exocytic trafficking > secretory vesicle trafficking (5):
- Horvu_MOREX_1H01G481500
- Horvu_MOREX_3H01G509400
- Horvu_MOREX_2H01G394200
- Horvu_MOREX_1H01G153900
- Horvu_MOREX_3H01G315400
